Organism: Mus musculus (translated from human by orthology)

Regulation collected from pathway and interaction resources:
Ar (Androgen receptor) regulates transcription of [this gene product] [HTRIdb; PMID 20610535]
Trim28 (Transcription intermediary factor 1-beta) regulates transcription of [this gene product] [PAZAR; PMID 17542650]

Target: Sertad4
Identifier: A7DTG3
Protein name: SERTA domain-containing protein 4